A KEGG organism pathway
Organism: Bacillus infantis (Prokaryotes > Bacteria > Bacilli > Bacillus)
Genes are placed on KEGG's reference pathway by orthology. The organism may not use every step.

## Interactions and regulation (reference wiring, genes placed by orthology)
  N288_07995 [penP] inhibits beta-Lactam antibiotics.
  beta-Lactam antibiotics inhibits N288_16835 [mrcA], N288_19880 [pbp1b], N288_12105 [pbp2A]/N288_06510 [pbp2A] and N288_24230 [abcA].
  beta-Lactam antibiotics indirectly activates N288_15400 [oppA] group (N288_15400 [oppA], N288_13420 [oppA], N288_07615 [oppA], N288_07620 [oppB], N288_15420 [oppB], N288_07625 [oppC], N288_15415 [oppC], N288_15410 [oppD], N288_07630 [oppD], N288_07635 [oppF], N288_15405 [oppF]).
  N288_15400 [oppA] group indirectly activates N288_22270 [nagZ].

## Genes
  N288_22270: beta-N-acetylhexosaminidase [K01207; EC 3.2.1.52]
  N288_15400: ABC transporter substrate-binding protein [K15580]
  N288_13420: ABC transporter substrate-binding protein [K15580]
  N288_07615: ABC transporter substrate-binding protein [K15580]
  N288_07620: peptide ABC transporter permease [K15581]
  N288_15420: peptide ABC transporter permease [K15581]
  N288_07625: diguanylate cyclase [K15582]
  N288_15415: diguanylate cyclase [K15582]
  N288_15410: peptide ABC transporter ATP-binding protein [K15583]
  N288_07630: peptide ABC transporter ATP-binding protein [K15583]
  N288_07635: peptide ABC transporter substrate-binding protein [K10823]
  N288_15405: peptide ABC transporter ATP-binding protein [K10823]
  N288_07995: hypothetical protein [K17836; EC 3.5.2.6]
  N288_24230: multidrug ABC transporter permease [K18104; EC 7.6.2.2]
  N288_16835: hypothetical protein [K05366; EC 2.4.99.28, 3.4.16.4]
  N288_19880: peptidoglycan glycosyltransferase [K03693]
  N288_12105: penicillin-binding protein [K12555; EC 2.4.99.28, 3.4.16.4]
  N288_06510: penicillin-binding protein [K12555; EC 2.4.99.28, 3.4.16.4]

The pathway described above: beta-Lactam resistance - Bacillus infantis
KEGG pathway bif01501
Class: Human Diseases > Drug resistance: antimicrobial

The beta-lactam antibiotics are the most widely used group of antibiotics, which exert their effect by interfering with the structural crosslinking of peptidoglycans in bacterial cell walls. Over the past decades, a rapid increase in the number of beta-lactam-resistant clinical isolates is observed. Bacterial resistance to beta-lactam antibiotics can be achieved by any of the following strategies: producing inactivating enzymes called beta-lactamases, altering the beta-lactam targets of penicillin-binding proteins (PBPs), reducing transport of beta-lactams into the periplasmic space via changes in porins, and using the mechanisms for exclusion of beta-lactams by way of efflux pumps. Resistance may result from intrinsic properties of organisms, through gene mutations, and through plasmid- and transposon-specified genes.
